EMBL GEMs Oceanicola litoreus DSM 29440: genome-scale metabolic model of Oceanicola litoreus DSM 29440
Built automatically with CarveMe from the RefSeq genome (Machado et al. 2018, PMID 30192979).

The model has 1688 reactions, 1226 metabolites and 860 genes. Metabolites by compartment: cytosol 873, periplasm 195, extracellular space 158.
The model file names no subsystems; reactions are grouped by the subsystem or pathway that their identifiers have in BiGG, VMH, KEGG or MetaCyc, so a group may be only a fragment of its pathway.

Subsystems (reactions, genes):
- Exchange and demand reactions: 160, 0
- Glycerophospholipid metabolism: 121, 19
- Cell Envelope Biosynthesis: 118, 44
- Cofactor and Prosthetic Group Biosynthesis: 117, 97
- Alternate Carbon Metabolism: 112, 93
- Transport, Inner Membrane: 109, 87
- Nucleotide Salvage Pathway: 94, 53
- Transport, Outer Membrane Porin: 74, 3
- Transport: 63, 81
- Membrane Lipid Metabolism: 59, 38
- Arginine and proline metabolism: 33, 32
- Murein Recycling: 29, 16
- Inorganic Ion Transport and Metabolism: 28, 30
- Transport, extracellular: 27, 12
- PHAs Metabolism: 24, 2
- Transport, Outer Membrane: 22, 6
- Reactions with no subsystem: 21, 16
- Purine and Pyrimidine Biosynthesis: 20, 18
- Valine, leucine, and isoleucine metabolism: 19, 22
- Methionine Metabolism: 19, 13
- Tyrosine, Tryptophan, and Phenylalanine Metabolism: 19, 24
- Glycolysis / Gluconeogenesis: 19, 21
- Lysine metabolism: 16, 8
- Oxidative Phosphorylation: 16, 21
- Folate Metabolism: 16, 19
- Threonine and Lysine Metabolism: 13, 21
- Pentose phosphate pathway: 12, 15
- Aromatic Compounds Degradation, B Ketoadipate pathway: 11, 8
- Histidine metabolism: 11, 12
- Lipopolysaccharide Biosynthesis / Recycling: 11, 9
- Murein Biosynthesis: 11, 10
- Citric Acid Cycle: 10, 13
- Cysteine Metabolism: 10, 16
- Glycine and Serine Metabolism: 10, 12
- Amino acids and related molecules: 10, 7
- Carbohydrates and related molecules: 9, 7
- 4 hydroxyphenylacetate catabolism: 8, 9
- Amino Acid Metabolism: 8, 5
- Pyruvate metabolism: 8, 8
- Nitrogen metabolism: 8, 13
- Nucleotides and nucleic acids: 7, 6
- Alanine and Aspartate Metabolism: 7, 10
- Aromatic Compound degradation: 7, 2
- Central Metabolism: 7, 8
- Tyrosine metabolism: 6, 8
- Lipids: 6, 3
- Glutamate metabolism: 6, 8
- Butanoate metabolism: 5, 4
- Methylglyoxal Metabolism: 5, 6
- Valine, leucine and isoleucine degradation: 5, 3
- Anaplerotic Reactions: 5, 7
- NAD Metabolism: 5, 5
- Vitamins and Cofactor Biosynthesis: 4, 4
- Fatty Acid Metabolism: 4, 0
- Putative Transporters: 4, 1
- Galactose metabolism: 4, 1
- Fatty Acid Degradation: 3, 3
- Propanoate metabolism: 3, 2
- Nucleotide Metabolism: 3, 3
- TCA cycle: 3, 4
- Glycerolipid metabolism: 3, 3
- Folate biosynthesis: 3, 1
- Pyrimidine catabolism: 3, 2
- Polyprenyl Metabolism: 3, 2
- Fatty acid activation: 3, 3
- Fructose and mannose metabolism: 3, 4
- Glyoxylate and dicarboxylate metabolism: 3, 5
- Glycine, serine, alanine, and threonine metabolism: 3, 3
- Fatty acid synthesis: 3, 2
- Nucleotides: 2, 2
- Redox Metabolism: 2, 2
- Glycine, serine and threonine metabolism: 2, 3
- Alternate Carbon and Nitrogen source, Amines and Polyamines Metabolism: 2, 3
- Aromatic Compounds Degradation, Toluene Pathway: 2, 2
- Other Amino Acid Metabolism: 2, 2
- Riboflavin metabolism: 2, 3
- Glyoxylate Metabolism: 2, 3
- Biomass and maintenance functions: 2, 2
- Respiration: 2, 2
- Benzoate degradation: 1, 2
- Purine metabolism (De novo): 1, 2
- IMP Biosynthesis: 1, 2
- Stickland Reaction: 1, 1
- beta-Alanine metabolism: 1, 0
- Sulfur metabolism: 1, 1
- Other function: 1, 1
- Phenylacetyl-CoA pathway: 1, 3
- Methane metabolism: 1, 3
- Wood Ljungadhl Pathway: 1, 1
- Phosphate and sulfur: 1, 0
- Membrane bioenergetics: 1, 0
- One carbon pool by folate: 1, 2
- Calvin cycle/Pentose phosphate pathway: 1, 1
- Purine metabolism: 1, 1
- Terpenoid backbone biosynthesis: 1, 2
- Citrate cycle (TCA cycle): 1, 1
- Fatty acid elongation: 1, 2
- Starch and sucrose metabolism: 1, 1
- 1 2 Propanediol Catabolism: 1, 1
- Inositol Metabolism: 1, 1
- Energy Metabolism: 1, 1
- Other: 1, 0
- Aromatic Acid Breakdown: 1, 1
- Phenylalanine metabolism: 1, 5
- Vitamin B6 metabolism: 1, 1
- Pyridoxine Metabolism: 1, 1
- PEP-dependent transporter: 1, 0
- Secondary transporters: 1, 0
- Alanine, aspartate and glutamate metabolism: 1, 2
- Oxidoreduction of electron transfer metabolites: 1, 1
- SUCC transport: 1, 1
- Cofactor and Prosthetic Group Metabolism: 1, 3
- Thiamine metabolism: 1, 1
- Tryptophan metabolism: 1, 3
- UREA CYCLE: 1, 3
- Transport, ABC system: 1, 5

Biomass reaction Biomass reaction: 0.000215957 10-Formyltetrahydrofolate + 0.497466 L-Alanine + 0.000215957 S-Adenosyl-L-methionine + 0.286451 L-Arginine + 0.233442 L-Asparagine + 0.233442 L-Aspartate + 52.4155 ATP + 0.00504062 Calcium + 0.00504062 Chloride + 0.000557809 Coenzyme A + 9.68419e-05 Co2+ + 0.129292 CTP + 0.000686609 Cu2+ + 0.0886878 L-Cysteine + 0.0253397 DATP + 0.0261638 DCTP + 0.0261638 DGTP + 0.0253397 DTTP + 0.000215957 Flavin adenine dinucleotide oxidized + 0.00650293 Fe2+ + 0.00756142 Fe3+ + 0.254849 L-Glutamine + 0.254849 L-Glutamate + 0.59329 Glycine + 0.208303 GTP + 47.0666 H2O + 0.0917461 L-Histidine + 0.281354 L-Isoleucine + 0.189029 Potassium + 0.436303 L-Leucine + 0.332324 L-Lysine + 0.148832 L-Methionine + 0.00840103 Magnesium + 0.000215957 5,10-Methylenetetrahydrofolate + 0.000669178 Mn2+ + 9.68419e-05 Menaquinol 8 + 0.00177318 Nicotinamide adenine dinucleotide + 0.000432883 Nicotinamide adenine dinucleotide phosphate + 0.179414 L-Phenylalanine + 0.214074 L-Proline + 0.000215957 Pyridoxal 5'-phosphate + 0.000215957 Riboflavin + 0.208977 L-Serine + 0.004201 Sulfate + 0.000215957 5,6,7,8-Tetrahydrofolate + 0.000215957 Thiamine diphosphate + 0.245675 L-Threonine + 0.0550478 L-Tryptophan + 0.133541 L-Tyrosine + 0.0968419 Undecaprenyl-diphospho-N-acetylmuramoyl-(N-acetylglucosamine)-L-ala-D-glu-meso-2,6-diaminopimeloyl-D-ala-D-ala + 0.139553 UTP + 0.409798 L-Valine + 0.000330231 Zinc => 52.2462 ADP + 52.2462 H+ + 52.242 Phosphate + 0.749462 Diphosphate